MapMan bin: RNA biosynthesis > transcriptional regulation > AHL transcription factor superfamily
Species: Ceratophyllum demersum
Database: MapMan bin assignment (PLAZA 5.0)
Identifier: 15.5.8
Parent bin: RNA biosynthesis > transcriptional regulation
Child terms with annotated genes: RNA biosynthesis > transcriptional regulation > AHL transcription factor superfamily > clade-A transcription factor (AHL) (17); RNA biosynthesis > transcriptional regulation > AHL transcription factor superfamily > clade-B transcription factor (AHL) (12)

RNA biosynthesis > transcriptional regulation > AHL transcription factor superfamily > clade-A transcription factor (AHL) (17):
- CDE02G0378
- CDE02G2411
- CDE02G3997
- CDE03G0340
- CDE04G0410
- CDE04G1195
- CDE04G1350
- CDE04G2985
- CDE06G0349
- CDE06G1533
- CDE07G0098
- CDE07G0716
- CDE07G1148
- CDE11G0081
- CDE11G0658
- CDE12G0596
- CDE12G0600

RNA biosynthesis > transcriptional regulation > AHL transcription factor superfamily > clade-B transcription factor (AHL) (12):
CDE02G1314, CDE04G0706, CDE05G2506, CDE06G0063, CDE06G0554, CDE06G2423, CDE08G1071, CDE09G0729, CDE09G0835, CDE11G0766, CDE12G0051, CDE12G0484
